KIF21B: predicted functional interactions
Reactome functional interaction network. Organism: Homo sapiens.

- KIF21B has a predicted functional interaction (classifier score) with KIF21A (0.97), KIF6 (0.91), KIFC2 (0.92).